# Taurine and hypotaurine metabolism - Solitalea lacus
KEGG pathway slas00430
Organism: Solitalea lacus (Prokaryotes > Bacteria > Bacteroidota > Solitalea)
The steps and any description are KEGG's general ones. This genome's genes are matched to them by orthology.
Class: Metabolism > Metabolism of other amino acids

## Phosphate acetyltransferase-acetate kinase pathway, acetyl-CoA => acetate (module M00579, complete in this genome)
1) Acetyl-CoA <=> Acetyl phosphate. Acetyl-CoA + Orthophosphate <=> CoA + Acetyl phosphate (R00230, EC 2.3.1.8). Catalysed by phosphate acetyltransferase: pta (L2B55_07935).
2) Acetyl phosphate <=> Acetate. ATP + Acetate <=> ADP + Acetyl phosphate (R00315, EC 2.7.2.1). Catalysed by acetate kinase: L2B55_07930.

## Further reactions
Taurine => 5-L-Glutamyl-taurine. (5-L-Glutamyl)-peptide + Taurine <=> Peptide + 5-L-Glutamyl-taurine (R01687, EC 2.3.2.2). Catalysed by gamma-glutamyltranspeptidase / glutathione hydrolase: ggt (L2B55_16955).
L-Alanine <=> Pyruvate. L-Alanine + NAD+ + H2O <=> Pyruvate + Ammonia + NADH + H+ (R00396, EC 1.4.1.1). Catalysed by alanine dehydrogenase: L2B55_02400, ald (L2B55_08020).

## Modules complete in this genome
Phosphate acetyltransferase-acetate kinase pathway, acetyl-CoA => acetate (M00579)
